Organism: Sneathiella litorea. Proteins placed by automatic annotation (unreviewed entries).

Sub-pathway: CMP-3-deoxy-D-manno-octulosonate from 3-deoxy-D-manno-octulosonate and CTP
Step 1 of 1: 3-deoxy-manno-octulosonate cytidylyltransferase (EC 2.7.7.38). Genes: kdsB (GQE98_01875, A0A6L8W4D0)
  3-deoxy-alpha-D-manno-oct-2-ulosonate + CTP = CMP-3-deoxy-beta-D-manno-octulosonate + diphosphate [RHEA:23448]

Pathway: CMP-3-deoxy-D-manno-octulosonate biosynthesis (nucleotide-sugar biosynthesis) in Sneathiella litorea.
